PlantSEED subsystem: Purine salvage

Organism: Spirodela polyrhiza. PlantSEED functional roles with their genes and reactions; genes were assigned by protein similarity to curated Arabidopsis enzymes.

Adenosine kinase (EC 2.7.1.20)
  genes: Spipo11G0025600
  ATP + Adenosine <=> ADP + AMP + H+
Adenine phosphoribosyltransferase (EC 2.4.2.7)
  genes: Spipo10G0051400, Spipo2G0097700
  PPi + AMP <=> PRPP + Adenine
Guanine phosphoribosyltransferase (EC 2.4.2.8)
  genes: Spipo14G0006300
  PPi + GMP <=> PRPP + Guanine
Adenosine nucleosidase (EC 3.2.2.7)
  genes: Spipo3G0045700, Spipo0G0006200
  H2O + Adenosine => Adenine + beta-D-Ribofuranose

Class: Nucleic acids

MetaCyc pathways covered: guanine and guanosine salvage II; adenine and adenosine salvage II; adenine and adenosine salvage VI